Pathway: DNA replication - Kryptolebias marmoratus (mangrove rivulus)
KEGG pathway kmr03030
Organism: Kryptolebias marmoratus (mangrove rivulus) (Eukaryotes > Animals > Fishes > other Teleostei)
Genes are placed on KEGG's reference pathway by orthology. The organism may not use every step.
Class: Genetic Information Processing > Replication and repair

Genes
- mcm5 (108236088): DNA replication licensing factor MCM5 [K02209; EC 5.6.2.3]
- mcm7 (108231150): DNA replication licensing factor MCM7 isoform X1 [K02210; EC 5.6.2.3]
- mcm4 (108241641): DNA replication licensing factor MCM4 [K02212; EC 5.6.2.3]
- pola1 (108243129): DNA polymerase alpha catalytic subunit isoform X1 [K02320; EC 2.7.7.7]
- pola2 (108246668): DNA polymerase alpha subunit B [K02321]
- pole (108234410): DNA polymerase epsilon catalytic subunit A [K02324; EC 2.7.7.7]
- pole2 (108234089): DNA polymerase epsilon subunit 2 [K02325; EC 2.7.7.7]
- pole3 (108250519): DNA polymerase epsilon subunit 3 [K02326; EC 2.7.7.7]
- pold1 (108242941): DNA polymerase delta catalytic subunit [K02327; EC 2.7.7.7]
- pold2 (108236532): DNA polymerase delta subunit 2 [K02328]
- mcm2 (108243632): DNA replication licensing factor MCM2 [K02540; EC 5.6.2.3]
- mcm3 (108245449): DNA replication licensing factor MCM3 [K02541; EC 5.6.2.3]
- mcm6 (108238313): DNA replication licensing factor MCM6 [K02542; EC 5.6.2.3]
- prim1 (108231994): DNA primase small subunit [K02684; EC 2.7.7.102]
- prim2 (108234022): DNA primase large subunit [K02685]
- ssbp1 (108233195): single-strand DNA-binding protein [K03111]
- rnaseh1 (108249101): ribonuclease H1 isoform X1 [K03469; EC 3.1.26.4]
- pold3 (108232761): DNA polymerase delta subunit 3 [K03504]
- pold4 (108247509): DNA polymerase delta subunit 4 [K03505]
- pole4 (108230700): DNA polymerase epsilon subunit 4 [K03506; EC 2.7.7.7]
- fen1 (108244031): flap endonuclease 1 [K04799; EC 3.1.-.-]
- zgc:110269 (108244487): probable flap endonuclease 1 homolog [K04799; EC 3.1.-.-]
- pcna (108233583): proliferating cell nuclear antigen [K04802]
- rpa1 (108246311): replication protein A 70 kDa DNA-binding subunit [K07466]
- 108248486: replication protein A 70 kDa DNA-binding subunit isoform X1 [K07466]
- rpa2 (108235322): replication factor A2 [K10739]
- 108248126: replication factor A2 [K10739]
- rpa3 (108229197): replication factor A3 [K10740]
- dna2 (108237303): DNA replication ATP-dependent helicase/nuclease DNA2 [K10742; EC 5.6.2.3, 3.1.-.-]
- rnaseh2a (108244361): ribonuclease H2 subunit A isoform X3 [K10743; EC 3.1.26.4]
- rnaseh2b (108232393): ribonuclease H2 subunit B [K10744]
- rnaseh2c (108231130): ribonuclease H2 subunit C [K10745]
- lig1 (108232929): DNA ligase 1 isoform X1 [K10747; EC 6.5.1.1, 6.5.1.6, 6.5.1.7]
- rfc1 (108231386): replication factor C subunit 1 [K10754]
- rfc2 (108245783): replication factor C subunit 2 [K10755]
- rfc4 (108250602): replication factor C subunit 4 [K10755]
- rfc3 (108236940): replication factor C subunit 3 [K10756]
- rfc5 (108242770): replication factor C subunit 5 [K10756]
